# Diras2
Organism: Rattus norvegicus (translated from human by orthology)
Evidence: text mining, prediction, high-throughput screens or automatic expansion of pathway diagrams; not curated as such by hand
Identifier: A0A8I5ZKR8

Text-mined or predicted regulation:
1. Transcription factors without a cited paper, each regulates transcription of Diras2: A0A8I5ZMQ8, Fos, Foxa1, Gata2, Gata3, Hnf4a, Prdm14, Tfap2c, Tp53 [PAZAR, DoRothEA confidence D]; Clock [ReMap, DoRothEA confidence D]; Zfp263 [ENCODE-proximal]